Organism: Miscanthus sinensis
Source: MapMan bin assignment (PLAZA 5.0)

Genes assigned to this bin (4):
Misin01G034100, Misin01G034200, Misin02G020300, Misin02G020500

MapMan bin: Coenzyme metabolism > chlorophyll metabolism > chlorophyll biosynthesis > magnesium-chelatase complex > component CHLD
Identifier: 7.13.1.1.1
Parent bin: Coenzyme metabolism > chlorophyll metabolism > chlorophyll biosynthesis > magnesium-chelatase complex
